Organism: Ferriphaselus amnicola. Proteins placed by automatic annotation (unreviewed entries).

Sub-pathway: glycine from L-serine
Step 1 of 1: glycine hydroxymethyltransferase (EC 2.1.2.1). Genes: glyA (OYT1_ch1689, A0A2Z6GCJ1)
  (6R)-5,10-methylene-5,6,7,8-tetrahydrofolate + glycine + H2O = (6S)-5,6,7,8-tetrahydrofolate + L-serine [RHEA:15481]

Pathway: glycine biosynthesis (amino-acid biosynthesis) in Ferriphaselus amnicola.
